Organism: Denitrovibrio acetiphilus DSM 12809. Proteins placed by automatic annotation (unreviewed entries).

Member. Genes: Dacet_2984 (D4H730)
  C-terminal L-cysteinyl-[HypE protein] + carbamoyl phosphate + ATP + H2O = C-terminal S-carboxamide-L-cysteinyl-[HypE protein] + AMP + phosphate + diphosphate + H(+) [RHEA:55636]

Pathway: [NiFe] hydrogenase maturation (protein modification) in Denitrovibrio acetiphilus DSM 12809.
